# TRIUR3_05738 targets

Organism: Triticum urartu
Source: PlantRegMap
Method: promoter scan with the factor's binding motif, no further support

Genes with the motif in their promoter (497):
TRIUR3_19381, TRIUR3_08732, TRIUR3_19380, TRIUR3_30811, TRIUR3_11393, TRIUR3_13322, TRIUR3_00891, TRIUR3_03880, TRIUR3_27564, EPlTURG00000000168, TRIUR3_25822, TRIUR3_09739, TRIUR3_31810, TRIUR3_06472, TRIUR3_16240, TRIUR3_07993, TRIUR3_35205, TRIUR3_18726, TRIUR3_23867, TRIUR3_20624, TRIUR3_16063, TRIUR3_21021, TRIUR3_10465, TRIUR3_21299, TRIUR3_25852,
TRIUR3_17742, TRIUR3_28835, TRIUR3_04874, TRIUR3_25625, TRIUR3_25776, TRIUR3_31007, TRIUR3_30465, EPlTURG00000001954, TRIUR3_34407, TRIUR3_24573, TRIUR3_24299, TRIUR3_20550, TRIUR3_02773, TRIUR3_24022, TRIUR3_23402, EPlTURG00000000534, TRIUR3_33583, TRIUR3_19239, TRIUR3_29362, TRIUR3_27519, TRIUR3_08492, TRIUR3_22745, TRIUR3_21387, TRIUR3_12011, TRIUR3_18142,
TRIUR3_26574, TRIUR3_20298, TRIUR3_03344, TRIUR3_21535, TRIUR3_27862, TRIUR3_16771, TRIUR3_08360, TRIUR3_16279, TRIUR3_34675, TRIUR3_18486, TRIUR3_31016, TRIUR3_03305, TRIUR3_34433, TRIUR3_03341, TRIUR3_31296, TRIUR3_14556, TRIUR3_16762, TRIUR3_14146, TRIUR3_26996, TRIUR3_27176, TRIUR3_01260, TRIUR3_27971, TRIUR3_01173, TRIUR3_24750, TRIUR3_17230,
TRIUR3_30201, TRIUR3_01104, TRIUR3_18505, TRIUR3_22095, TRIUR3_25053, TRIUR3_32276, TRIUR3_02812, TRIUR3_03434, TRIUR3_31091, TRIUR3_25105, TRIUR3_21405, TRIUR3_32851, TRIUR3_04010, TRIUR3_29981, TRIUR3_32390, TRIUR3_21675, TRIUR3_22658, TRIUR3_01358, TRIUR3_11174, TRIUR3_10881, TRIUR3_35073, TRIUR3_17350, TRIUR3_11421, TRIUR3_24933, TRIUR3_18879,
TRIUR3_19341, TRIUR3_05743, TRIUR3_02440, TRIUR3_05856, TRIUR3_14691, TRIUR3_15912, TRIUR3_03352, TRIUR3_00775, TRIUR3_08589, TRIUR3_22298, TRIUR3_21814, TRIUR3_21619, TRIUR3_32805, TRIUR3_15211, TRIUR3_03590, TRIUR3_23429, EPlTURG00000001894, TRIUR3_10618, TRIUR3_31334, EPlTURG00000001757, TRIUR3_21582, TRIUR3_23111, TRIUR3_33623, TRIUR3_16647, TRIUR3_04800,
TRIUR3_28947, TRIUR3_01292, TRIUR3_09193, TRIUR3_05907, EPlTURG00000000415, TRIUR3_01789, TRIUR3_25553, TRIUR3_22051, TRIUR3_02810, TRIUR3_05039, TRIUR3_05625, TRIUR3_33381, TRIUR3_30338, TRIUR3_35148, TRIUR3_06303, TRIUR3_03873, TRIUR3_24270, TRIUR3_20658, TRIUR3_29373, TRIUR3_16365, TRIUR3_29128, TRIUR3_31304, TRIUR3_23389, TRIUR3_17387, TRIUR3_10969,
TRIUR3_19963, TRIUR3_34198, TRIUR3_00208, TRIUR3_29803, TRIUR3_15352, TRIUR3_24531, TRIUR3_27398, TRIUR3_28336, TRIUR3_17631, TRIUR3_35412, TRIUR3_20363, TRIUR3_09374, TRIUR3_32746, TRIUR3_22552, TRIUR3_11038, TRIUR3_32296, TRIUR3_12120, TRIUR3_10310, TRIUR3_19121, TRIUR3_24603, TRIUR3_31631, TRIUR3_10428, TRIUR3_32743, TRIUR3_01351, TRIUR3_27710,
TRIUR3_23418, TRIUR3_26366, TRIUR3_24115, TRIUR3_26979, TRIUR3_24280, TRIUR3_30929, TRIUR3_34539, TRIUR3_24247, TRIUR3_18339, TRIUR3_21311, TRIUR3_30426, TRIUR3_15229, TRIUR3_18047, TRIUR3_03074, TRIUR3_26222, TRIUR3_22926, TRIUR3_04850, TRIUR3_09692, TRIUR3_11426, TRIUR3_23233, TRIUR3_26224, TRIUR3_11899, TRIUR3_03415, TRIUR3_19286, TRIUR3_20588,
TRIUR3_21326, TRIUR3_30455, TRIUR3_20037, TRIUR3_27624, TRIUR3_16846, TRIUR3_35108, TRIUR3_23914, TRIUR3_05132, TRIUR3_13587, TRIUR3_26052, TRIUR3_06939, TRIUR3_22877, TRIUR3_23355, TRIUR3_28305, TRIUR3_13101, TRIUR3_25525, TRIUR3_23319, TRIUR3_33170, TRIUR3_27340, EPlTURG00000000023, TRIUR3_13455, TRIUR3_25116, TRIUR3_25595, TRIUR3_28326, TRIUR3_06488,
TRIUR3_32913, TRIUR3_12919, TRIUR3_03314, TRIUR3_32561, TRIUR3_07700, TRIUR3_11068, TRIUR3_33874, TRIUR3_09665, TRIUR3_26459, TRIUR3_28238, TRIUR3_22211, TRIUR3_24867, TRIUR3_05664, TRIUR3_31842, TRIUR3_06666, TRIUR3_27979, TRIUR3_32978, EPlTURG00000001788, TRIUR3_04011, TRIUR3_10984, TRIUR3_28819, TRIUR3_24162, TRIUR3_11306, TRIUR3_18847, TRIUR3_34159,
TRIUR3_07742, TRIUR3_19551, TRIUR3_31486, TRIUR3_12683, TRIUR3_16618, TRIUR3_04387, TRIUR3_30358, TRIUR3_30833, TRIUR3_28510, TRIUR3_17416, TRIUR3_25748, TRIUR3_13416, TRIUR3_24990, TRIUR3_18048, TRIUR3_04755, EPlTURG00000000744, TRIUR3_31070, TRIUR3_25189, TRIUR3_24237, TRIUR3_02847, TRIUR3_13294, TRIUR3_23106, TRIUR3_15881, TRIUR3_17844, TRIUR3_29965,
TRIUR3_22093, TRIUR3_01033, TRIUR3_30454, TRIUR3_26902, TRIUR3_29704, TRIUR3_29358, TRIUR3_28403, TRIUR3_14006, TRIUR3_23570, TRIUR3_25027, TRIUR3_11058, TRIUR3_14957, TRIUR3_10054, TRIUR3_10505, TRIUR3_22660, TRIUR3_26676, TRIUR3_01077, TRIUR3_32433, TRIUR3_22483, TRIUR3_23025, TRIUR3_02388, TRIUR3_20502, TRIUR3_29999, TRIUR3_22047, TRIUR3_15753,
TRIUR3_12194, TRIUR3_03618, TRIUR3_16459, TRIUR3_03221, TRIUR3_22594, TRIUR3_33320, TRIUR3_26752, TRIUR3_25596, TRIUR3_20053, TRIUR3_25057, TRIUR3_11796, TRIUR3_19406, TRIUR3_09891, TRIUR3_21684, TRIUR3_17738, TRIUR3_10558, TRIUR3_35162, TRIUR3_31865, TRIUR3_34252, TRIUR3_02396, TRIUR3_16205, TRIUR3_17862, TRIUR3_28990, TRIUR3_03220, TRIUR3_14789,
TRIUR3_32355, TRIUR3_32075, TRIUR3_24206, TRIUR3_29024, TRIUR3_22063, TRIUR3_12872, TRIUR3_07148, TRIUR3_18616, TRIUR3_00911, TRIUR3_02855, TRIUR3_17583, TRIUR3_34505, TRIUR3_10508, TRIUR3_28158, EPlTURG00000000520, TRIUR3_20636, TRIUR3_32407, TRIUR3_21621, TRIUR3_19019, TRIUR3_26687, TRIUR3_21243, TRIUR3_09237, TRIUR3_03429, TRIUR3_02900, TRIUR3_24016,
TRIUR3_28890, TRIUR3_24896, TRIUR3_10329, EPlTURG00000002665, TRIUR3_26724, TRIUR3_05930, TRIUR3_13261, TRIUR3_31533, TRIUR3_06999, TRIUR3_14837, TRIUR3_23681, TRIUR3_29197, TRIUR3_01255, TRIUR3_08906, TRIUR3_29167, TRIUR3_34103, TRIUR3_25624, TRIUR3_17516, TRIUR3_14266, TRIUR3_04275, TRIUR3_35471, TRIUR3_26553, EPlTURG00000010048, TRIUR3_31753, TRIUR3_27147,
EPlTURG00000000396, TRIUR3_11644, TRIUR3_27787, TRIUR3_05963, TRIUR3_03569, EPlTURG00000000043, TRIUR3_29439, TRIUR3_27906, TRIUR3_12115, TRIUR3_08145, TRIUR3_01745, TRIUR3_35419, TRIUR3_15861, TRIUR3_05663, TRIUR3_07302, EPlTURG00000002565, TRIUR3_19451, EPlTURG00000001884, TRIUR3_24765, TRIUR3_23805, TRIUR3_13975, TRIUR3_11095, TRIUR3_34127, TRIUR3_27884, TRIUR3_20591,
TRIUR3_05715, TRIUR3_30325, TRIUR3_21534, TRIUR3_13930, TRIUR3_21438, TRIUR3_05710, TRIUR3_23079, TRIUR3_23853, TRIUR3_30741, TRIUR3_27470, TRIUR3_25794, EPlTURG00000002161, TRIUR3_26778, TRIUR3_18258, TRIUR3_09522, TRIUR3_34493, TRIUR3_21087, TRIUR3_02229, TRIUR3_11049, TRIUR3_06070, TRIUR3_34265, TRIUR3_22981, TRIUR3_28880, TRIUR3_26351, TRIUR3_04196,
TRIUR3_23905, TRIUR3_02019, TRIUR3_14109, TRIUR3_30659, TRIUR3_27856, TRIUR3_02292, TRIUR3_02186, TRIUR3_16997, TRIUR3_14138, TRIUR3_31925, TRIUR3_35083, TRIUR3_23452, TRIUR3_08946, TRIUR3_29169, TRIUR3_28015, TRIUR3_25067, TRIUR3_01749, TRIUR3_08648, TRIUR3_04709, TRIUR3_17709, TRIUR3_03644, TRIUR3_05141, TRIUR3_18314, TRIUR3_03874, TRIUR3_21334,
TRIUR3_28345, TRIUR3_22290, TRIUR3_29163, TRIUR3_27604, TRIUR3_07549, TRIUR3_13475, TRIUR3_32600, TRIUR3_28808, TRIUR3_01832, TRIUR3_06041, TRIUR3_29500, TRIUR3_15106, TRIUR3_02195, TRIUR3_03160, TRIUR3_04817, TRIUR3_34697, TRIUR3_31080, TRIUR3_04331, TRIUR3_03899, TRIUR3_33785, TRIUR3_17983, TRIUR3_25032, TRIUR3_24840, TRIUR3_11717, TRIUR3_03342,
TRIUR3_21926, TRIUR3_26418, TRIUR3_10336, TRIUR3_18049, TRIUR3_12252, TRIUR3_22441, TRIUR3_29815, TRIUR3_33703, TRIUR3_30322, EPlTURG00000002317, TRIUR3_11619, TRIUR3_19635, TRIUR3_04596, TRIUR3_23891, TRIUR3_23093, TRIUR3_10331, TRIUR3_31750, TRIUR3_25474, TRIUR3_21214, TRIUR3_11355, TRIUR3_18276, TRIUR3_09567
